UMP biosynthesis via de novo pathway in Nocardioides albertanoniae

Class: Pyrimidine metabolism. Proteins placed by automatic annotation (unreviewed entries).

Sub-pathway: (S)-dihydroorotate from bicarbonate
Step 1 of 3: carbamoyl-phosphate synthase (glutamine-hydrolyzing) (EC 6.3.5.5); glutaminase (EC 3.5.1.2). Genes: carA (FB381_2217, A0A543A6X6)
  hydrogencarbonate + L-glutamine + 2 ATP + H2O = carbamoyl phosphate + L-glutamate + 2 ADP + phosphate + 2 H(+) [RHEA:18633]
  L-glutamine + H2O = L-glutamate + NH4(+) [RHEA:15889]
Step 1 of 3: carbamoyl-phosphate synthase (glutamine-hydrolyzing) (EC 6.3.5.5); carbamoyl-phosphate synthase (ammonia) (EC 6.3.4.16). Genes: carB (FB381_2218, A0A543A739)
  hydrogencarbonate + L-glutamine + 2 ATP + H2O = carbamoyl phosphate + L-glutamate + 2 ADP + phosphate + 2 H(+) [RHEA:18633]
  hydrogencarbonate + NH4(+) + 2 ATP = carbamoyl phosphate + 2 ADP + phosphate + 2 H(+) [RHEA:18029]
Step 2 of 3: aspartate carbamoyltransferase (EC 2.1.3.2). Genes: pyrB (FB381_2208, A0A543A730)
  carbamoyl phosphate + L-aspartate = N-carbamoyl-L-aspartate + phosphate + H(+) [RHEA:20013]
Step 3 of 3: dihydroorotase (EC 3.5.2.3). Genes: pyrC (FB381_2209, A0A543A728)
  (S)-dihydroorotate + H2O = N-carbamoyl-L-aspartate + H(+) [RHEA:24296]

Sub-pathway: orotate from (S)-dihydroorotate (quinone route)
Step 1 of 1: dihydroorotate dehydrogenase (quinone) (EC 1.3.5.2). Genes: pyrD (FB381_2219, A0A543A735)
  (S)-dihydroorotate + a quinone = orotate + a quinol [RHEA:30187]

Sub-pathway: UMP from orotate
Step 1 of 2: orotate phosphoribosyltransferase (EC 2.4.2.10). Genes: pyrE (FB381_0694, A0A543A2K8)
  orotidine 5'-phosphate + diphosphate = orotate + 5-phospho-alpha-D-ribose 1-diphosphate [RHEA:10380]
Step 2 of 2: orotidine-5'-phosphate decarboxylase (EC 4.1.1.23). Genes: FB381_2220 (A0A543A6U3)
  orotidine 5'-phosphate + H(+) = UMP + CO2 [RHEA:11596]
